Purine metabolism - Fibrella aestuarina
KEGG pathway fae00230
Organism: Fibrella aestuarina (Prokaryotes > Bacteria > Bacteroidota > Fibrella)
The steps and any description are KEGG's general ones. This genome's genes are matched to them by orthology.
Class: Metabolism > Nucleotide metabolism

De novo purine biosynthesis, PRPP + glutamine => IMP (module M00048, complete in this genome)
(1) 5-Phospho-alpha-D-ribose 1-diphosphate + L-Glutamine => 5-Phosphoribosylamine. 5-Phosphoribosylamine + Diphosphate + L-Glutamate <=> L-Glutamine + 5-Phospho-alpha-D-ribose 1-diphosphate + H2O (R01072, EC 2.4.2.14). Catalysed by amidophosphoribosyltransferase: FAES_5487.
(2) 5-Phosphoribosylamine => 5'-Phosphoribosylglycinamide. ATP + 5-Phosphoribosylamine + Glycine <=> ADP + Orthophosphate + 5'-Phosphoribosylglycinamide (R04144, EC 6.3.4.13). Catalysed by phosphoribosylamine---glycine ligase: FAES_0301.
(3) 5'-Phosphoribosylglycinamide => 5'-Phosphoribosyl-N-formylglycinamide. 10-Formyltetrahydrofolate + 5'-Phosphoribosylglycinamide <=> Tetrahydrofolate + 5'-Phosphoribosyl-N-formylglycinamide (R04325, EC 2.1.2.2). Catalysed by phosphoribosylglycinamide formyltransferase 1: purN (FAES_1348).
(4) 5'-Phosphoribosyl-N-formylglycinamide => 2-(Formamido)-N1-(5'-phosphoribosyl)acetamidine. ATP + 5'-Phosphoribosyl-N-formylglycinamide + L-Glutamine + H2O <=> ADP + Orthophosphate + 2-(Formamido)-N1-(5'-phosphoribosyl)acetamidine + L-Glutamate (R04463, EC 6.3.5.3). Catalysed by phosphoribosylformylglycinamidine synthase subunit PurS: FAES_3897; phosphoribosylformylglycinamidine synthase subunit PurQ / glutaminase: FAES_0352; phosphoribosylformylglycinamidine synthase subunit PurL: FAES_3741.
(5) 2-(Formamido)-N1-(5'-phosphoribosyl)acetamidine => Aminoimidazole ribotide. ATP + 2-(Formamido)-N1-(5'-phosphoribosyl)acetamidine <=> ADP + Orthophosphate + Aminoimidazole ribotide (R04208, EC 6.3.3.1). Catalysed by phosphoribosylformylglycinamidine cyclo-ligase: FAES_2494.
(6) Aminoimidazole ribotide => 5-Carboxyamino-1-(5-phospho-D-ribosyl)imidazole. ATP + Aminoimidazole ribotide + HCO3- <=> ADP + Orthophosphate + 5-Carboxyamino-1-(5-phospho-D-ribosyl)imidazole (R07404, EC 6.3.4.18). Catalysed by 5-(carboxyamino)imidazole ribonucleotide synthase: FAES_5053.
(7) 5-Carboxyamino-1-(5-phospho-D-ribosyl)imidazole <=> 1-(5-Phospho-D-ribosyl)-5-amino-4-imidazolecarboxylate (R07405, EC 5.4.99.18). Catalysed by 5-(carboxyamino)imidazole ribonucleotide mutase: FAES_2501.
(8) 1-(5-Phospho-D-ribosyl)-5-amino-4-imidazolecarboxylate <=> 1-(5'-Phosphoribosyl)-5-amino-4-(N-succinocarboxamide)-imidazole. ATP + 1-(5-Phospho-D-ribosyl)-5-amino-4-imidazolecarboxylate + L-Aspartate <=> ADP + Orthophosphate + 1-(5'-Phosphoribosyl)-5-amino-4-(N-succinocarboxamide)-imidazole (R04591, EC 6.3.2.6). Catalysed by phosphoribosylaminoimidazole-succinocarboxamide synthase: FAES_3364.
(9) 1-(5'-Phosphoribosyl)-5-amino-4-(N-succinocarboxamide)-imidazole <=> 1-(5'-Phosphoribosyl)-5-amino-4-imidazolecarboxamide. 1-(5'-Phosphoribosyl)-5-amino-4-(N-succinocarboxamide)-imidazole <=> Fumarate + 1-(5'-Phosphoribosyl)-5-amino-4-imidazolecarboxamide (R04559, EC 4.3.2.2). Catalysed by adenylosuccinate lyase: FAES_0488.
(10) 1-(5'-Phosphoribosyl)-5-amino-4-imidazolecarboxamide => 1-(5'-Phosphoribosyl)-5-formamido-4-imidazolecarboxamide. 10-Formyltetrahydrofolate + 1-(5'-Phosphoribosyl)-5-amino-4-imidazolecarboxamide <=> Tetrahydrofolate + 1-(5'-Phosphoribosyl)-5-formamido-4-imidazolecarboxamide (R04560, EC 2.1.2.3). Catalysed by phosphoribosylaminoimidazolecarboxamide formyltransferase / IMP cyclohydrolase: FAES_0239.
(11) 1-(5'-Phosphoribosyl)-5-formamido-4-imidazolecarboxamide <=> IMP. IMP + H2O <=> 1-(5'-Phosphoribosyl)-5-formamido-4-imidazolecarboxamide (R01127, EC 3.5.4.10). Catalysed by phosphoribosylaminoimidazolecarboxamide formyltransferase / IMP cyclohydrolase: FAES_0239.

Adenine ribonucleotide degradation, AMP => Urate (module M00958, complete in this genome)
(1) AMP => IMP. Reaction R00181. No gene is listed for this step.
(2) IMP => Inosine. IMP + H2O <=> Inosine + Orthophosphate (R01126, EC 3.1.3.5). Catalysed by 5'-nucleotidase: FAES_0428, FAES_2038; 5'/3'-nucleotidase: FAES_1457.
(3) From the substrate of step 1: AMP => Adenosine. AMP + H2O <=> Adenosine + Orthophosphate (R00183, EC 3.1.3.5). Catalysed by 5'-nucleotidase: FAES_0428, FAES_2038; 5'/3'-nucleotidase: FAES_1457.
(4) Adenosine => Inosine. Adenosine + H2O <=> Inosine + Ammonia (R01560, EC 3.5.4.4). Catalysed by purine-nucleoside/S-methyl-5'-thioadenosine phosphorylase / adenosine deaminase: FAES_2757.
(5) Inosine <=> Hypoxanthine. Inosine + Orthophosphate <=> Hypoxanthine + alpha-D-Ribose 1-phosphate (R01863, EC 2.4.2.1). Catalysed by purine-nucleoside/S-methyl-5'-thioadenosine phosphorylase / adenosine deaminase: FAES_2757.
(6) Hypoxanthine => Xanthine. Hypoxanthine + NAD+ + H2O <=> Xanthine + NADH + H+ (R01768, EC 1.17.1.4). Catalysed by xanthine dehydrogenase YagR molybdenum-binding subunit: xdhA (FAES_0105), FAES_2525, FAES_2650, FAES_4688; xanthine dehydrogenase YagS FAD-binding subunit: FAES_0106, FAES_2526, FAES_2649, FAES_4687; xanthine dehydrogenase YagT iron-sulfur-binding subunit: FAES_0107, FAES_2527, FAES_2648, yagT (FAES_4686).
(7) Xanthine => Urate. Xanthine + NAD+ + H2O <=> Urate + NADH + H+ (R02103, EC 1.17.1.4). Catalysed by xanthine dehydrogenase YagR molybdenum-binding subunit: xdhA, FAES_2525, FAES_2650, FAES_4688; xanthine dehydrogenase YagS FAD-binding subunit: FAES_0106, FAES_2526, FAES_2649, FAES_4687; xanthine dehydrogenase YagT iron-sulfur-binding subunit: FAES_0107, FAES_2527, FAES_2648, yagT.

Guanine ribonucleotide biosynthesis, IMP => GDP,GTP (module M00050, complete in this genome)
(1) IMP => Xanthosine 5'-phosphate. IMP + NAD+ + H2O <=> Xanthosine 5'-phosphate + NADH + H+ (R01130, EC 1.1.1.205). Catalysed by IMP dehydrogenase: FAES_2201.
(2) Xanthosine 5'-phosphate => GMP. ATP + Xanthosine 5'-phosphate + Ammonia <=> AMP + Diphosphate + GMP (R01230, EC 6.3.5.2). Catalysed by GMP synthase (glutamine-hydrolysing): FAES_3138. Alternatively: ATP + Xanthosine 5'-phosphate + L-Glutamine + H2O <=> AMP + Diphosphate + GMP + L-Glutamate (R01231, EC 6.3.5.2). Catalysed by GMP synthase (glutamine-hydrolysing): FAES_3138.
(3) GMP <=> GDP. ATP + GMP <=> ADP + GDP (R00332, EC 2.7.4.8). Catalysed by guanylate kinase: FAES_4990.
(4) GDP <=> GTP. ATP + GDP <=> ADP + GTP (R00330, EC 2.7.4.6). Catalysed by nucleoside-diphosphate kinase: FAES_4610.

Adenine ribonucleotide biosynthesis, IMP => ADP,ATP (module M00049, complete in this genome)
(1) IMP => N6-(1,2-Dicarboxyethyl)-AMP. GTP + IMP + L-Aspartate <=> GDP + Orthophosphate + N6-(1,2-Dicarboxyethyl)-AMP (R01135, EC 6.3.4.4). Catalysed by adenylosuccinate synthase: FAES_4173.
(2) N6-(1,2-Dicarboxyethyl)-AMP => AMP. N6-(1,2-Dicarboxyethyl)-AMP <=> Fumarate + AMP (R01083, EC 4.3.2.2). Catalysed by adenylosuccinate lyase: FAES_0488.
(3) AMP <=> ADP. ATP + AMP <=> 2 ADP (R00127, EC 2.7.4.3). Catalysed by adenylate kinase: FAES_0781.
(4) ADP <=> ATP. ATP + NDP <=> ADP + Nucleoside triphosphate (R00331, EC 2.7.4.6). Catalysed by nucleoside-diphosphate kinase: FAES_4610.

Deoxyribonucleotide biosynthesis, ADP/GDP/CDP/UDP => dATP/dGTP/dCTP/dUTP (module M00053, complete in this genome)
(1) ADP => dADP. dADP + Thioredoxin disulfide + H2O <=> Thioredoxin + ADP (R02017, EC 1.17.4.1). Catalysed by ribonucleoside-diphosphate reductase alpha chain: FAES_0491; ribonucleoside-diphosphate reductase beta chain: FAES_0939.
(2) dADP <=> dATP. ATP + dADP <=> ADP + dATP (R01137, EC 2.7.4.6). Catalysed by nucleoside-diphosphate kinase: FAES_4610.
(3) New starting compound: GDP => dGDP. dGDP + Thioredoxin disulfide + H2O <=> GDP + Thioredoxin (R02019, EC 1.17.4.1). Catalysed by ribonucleoside-diphosphate reductase alpha chain: FAES_0491; ribonucleoside-diphosphate reductase beta chain: FAES_0939.
(4) dGDP <=> dGTP. ATP + dGDP <=> ADP + dGTP (R01857, EC 2.7.4.6). Catalysed by nucleoside-diphosphate kinase: FAES_4610.
(5) New starting compound: CDP => dCDP. dCDP + Thioredoxin disulfide + H2O <=> Thioredoxin + CDP (R02024, EC 1.17.4.1). Catalysed by ribonucleoside-diphosphate reductase alpha chain: FAES_0491; ribonucleoside-diphosphate reductase beta chain: FAES_0939.
(6) dCDP => dCTP. ATP + dCDP <=> ADP + dCTP (R02326, EC 2.7.4.6). Catalysed by nucleoside-diphosphate kinase: FAES_4610.
(7) New starting compound: UDP => dUDP. dUDP + Thioredoxin disulfide + H2O <=> Thioredoxin + UDP (R02018, EC 1.17.4.1). Catalysed by ribonucleoside-diphosphate reductase alpha chain: FAES_0491; ribonucleoside-diphosphate reductase beta chain: FAES_0939.
(8) dUDP => dUTP. ATP + dUDP <=> ADP + dUTP (R02331, EC 2.7.4.6). Catalysed by nucleoside-diphosphate kinase: FAES_4610.

Guanine ribonucleotide degradation, GMP => Urate (module M00959, complete in this genome)
(1) GMP => Guanosine. GMP + H2O <=> Guanosine + Orthophosphate (R01227, EC 3.1.3.5). Catalysed by 5'-nucleotidase: FAES_0428, FAES_2038; 5'/3'-nucleotidase: FAES_1457.
(2) Guanosine <=> Guanine. Guanosine + Orthophosphate <=> Guanine + alpha-D-Ribose 1-phosphate (R02147, EC 2.4.2.1). Catalysed by purine-nucleoside/S-methyl-5'-thioadenosine phosphorylase / adenosine deaminase: FAES_2757.
(3) Guanine => Xanthine. Guanine + H2O <=> Xanthine + Ammonia (R01676, EC 3.5.4.3). Catalysed by guanine deaminase: FAES_3825.
(4) Xanthine => Urate. Reaction R02103 (xdhA, FAES_2525, FAES_2650, FAES_4688, FAES_0106, FAES_2526, FAES_2649, FAES_4687, FAES_0107, FAES_2527, FAES_2648, yagT), as in step 7 of module M00958.

Further reactions
- D-Ribose 5-phosphate => 5-Phospho-alpha-D-ribose 1-diphosphate. ATP + D-Ribose 5-phosphate <=> AMP + 5-Phospho-alpha-D-ribose 1-diphosphate (R01049, EC 2.7.6.1). Catalysed by ribose-phosphate pyrophosphokinase: FAES_2832, prsA (FAES_5436).
- AMP => Adenine. AMP + H2O <=> Adenine + D-Ribose 5-phosphate (R00182, EC 3.2.2.4). Catalysed by AMP nucleosidase: FAES_4508.
- Adenine => Hypoxanthine. Adenine + H2O <=> Hypoxanthine + Ammonia (R01244, EC 3.5.4.2). Catalysed by adenine deaminase: FAES_4392.
- Hypoxanthine => IMP. IMP + Diphosphate <=> Hypoxanthine + 5-Phospho-alpha-D-ribose 1-diphosphate (R01132, EC 2.4.2.8). Catalysed by hypoxanthine phosphoribosyltransferase: FAES_0675.
- Deoxyadenosine => dAMP. ATP + Deoxyadenosine <=> ADP + dAMP (R02089, EC 2.7.1.76). Catalysed by deoxyadenosine/deoxycytidine kinase: FAES_3316.
- dAMP <=> dADP. ATP + dAMP <=> ADP + dADP (R01547, EC 2.7.4.3). Catalysed by adenylate kinase: FAES_0781.
- dAMP <=> Deoxyadenosine. dAMP + H2O <=> Deoxyadenosine + Orthophosphate (R02088, EC 3.1.3.5, 3.1.3.89). Catalysed by 5'-nucleotidase: FAES_0428, FAES_2038; 5'/3'-nucleotidase: FAES_1457; 5'-nucleotidase: yfdR (FAES_4045).
- Adenosine <=> Adenine. Adenosine + Orthophosphate <=> Adenine + alpha-D-Ribose 1-phosphate (R01561, EC 2.4.2.1). Catalysed by purine-nucleoside/S-methyl-5'-thioadenosine phosphorylase / adenosine deaminase: FAES_2757.
- Xanthine => Xanthosine 5'-phosphate. Xanthosine 5'-phosphate + Diphosphate <=> Xanthine + 5-Phospho-alpha-D-ribose 1-diphosphate (R02142, EC 2.4.2.8). Catalysed by hypoxanthine phosphoribosyltransferase: FAES_0675.
- Xanthosine 5'-phosphate => Xanthosine. Xanthosine 5'-phosphate + H2O <=> Xanthosine + Orthophosphate (R02719, EC 3.1.3.5). Catalysed by 5'-nucleotidase: FAES_0428, FAES_2038; 5'/3'-nucleotidase: FAES_1457.
- ATP => 3',5'-Cyclic AMP. ATP <=> 3',5'-Cyclic AMP + Diphosphate (R00089, EC 4.6.1.1). Catalysed by adenylate cyclase: FAES_1872.
- 3',5'-Cyclic AMP => AMP. 3',5'-Cyclic AMP + H2O <=> AMP (R00191, EC 3.1.4.53). Catalysed by 3',5'-cyclic-AMP phosphodiesterase: icc (FAES_2199).
- Guanine => GMP. GMP + Diphosphate <=> Guanine + 5-Phospho-alpha-D-ribose 1-diphosphate (R01229, EC 2.4.2.8). Catalysed by hypoxanthine phosphoribosyltransferase: FAES_0675.
- dGTP => dGMP. dGTP + H2O <=> dGMP + Diphosphate (R01855, EC 3.6.1.-). Catalysed by XTP/dITP diphosphohydrolase: FAES_1222.
- dGMP <=> Deoxyguanosine. dGMP + H2O <=> Deoxyguanosine + Orthophosphate (R01968, EC 3.1.3.5, 3.1.3.89). Catalysed by 5'-nucleotidase: FAES_0428, FAES_2038; 5'/3'-nucleotidase: FAES_1457; 5'-nucleotidase: yfdR.
- dGMP <=> dGDP. ATP + dGMP <=> ADP + dGDP (R02090, EC 2.7.4.8). Catalysed by guanylate kinase: FAES_4990.
- N6-Succino-2-amino-2'-deoxyadenylate => dZMP. N6-Succino-2-amino-2'-deoxyadenylate <=> dZMP + Fumarate (R12851, EC 4.3.2.2). Catalysed by adenylosuccinate lyase: FAES_0488.
- dZMP => dZDP. dZMP + ATP <=> dZDP + ADP (R12852, EC 2.7.4.8). Catalysed by guanylate kinase: FAES_4990.
- dZDP => dZTP. dZDP + ATP <=> dZTP + ADP (R12853, EC 2.7.4.6). Catalysed by nucleoside-diphosphate kinase: FAES_4610.
- GTP => Guanosine 3'-diphosphate 5'-triphosphate. ATP + GTP <=> AMP + Guanosine 3'-diphosphate 5'-triphosphate (R00429, EC 2.7.6.5). Catalysed by GTP diphosphokinase / guanosine-3',5'-bis(diphosphate) 3'-diphosphatase: FAES_4171.
- Guanosine 3'-diphosphate 5'-triphosphate <=> Guanosine 3',5'-bis(diphosphate). Guanosine 3'-diphosphate 5'-triphosphate + H2O <=> Guanosine 3',5'-bis(diphosphate) + Orthophosphate (R03409, EC 3.6.1.11, 3.6.1.40). Catalysed by exopolyphosphatase / guanosine-5'-triphosphate,3'-diphosphate pyrophosphatase: FAES_3070, FAES_5384.
- Guanosine 3',5'-bis(diphosphate) <=> GDP. Guanosine 3',5'-bis(diphosphate) + H2O <=> GDP + Diphosphate (R00336, EC 3.1.7.2). Catalysed by GTP diphosphokinase / guanosine-3',5'-bis(diphosphate) 3'-diphosphatase: FAES_4171.
- GTP => 3',5'-Cyclic GMP. GTP <=> 3',5'-Cyclic GMP + Diphosphate (R00434, EC 4.6.1.1). Catalysed by adenylate cyclase: FAES_1872.
- IDP <=> ITP. ATP + IDP <=> ADP + ITP (R00722, EC 2.7.4.6). Catalysed by nucleoside-diphosphate kinase: FAES_4610.
- ITP => IMP. ITP + H2O <=> IMP + Diphosphate (R00720, EC 3.6.1.66). Catalysed by XTP/dITP diphosphohydrolase: FAES_1222.
- ADP-ribose => alpha-D-Ribose 1-phosphate. ADP-ribose + H2O <=> alpha-D-Ribose 1-phosphate + AMP (R01885, EC 3.6.1.21). Catalysed by ADP-sugar diphosphatase: FAES_0683.
- alpha-D-Ribose 1-phosphate <=> D-Ribose 5-phosphate (R01057, EC 5.4.2.2). Catalysed by phosphoglucomutase: FAES_2581.
- XTP => Xanthosine 5'-phosphate. XTP + H2O <=> Xanthosine 5'-phosphate + Diphosphate (R02720, EC 3.6.1.66). Catalysed by XTP/dITP diphosphohydrolase: FAES_1222.
- dIDP <=> dITP. ATP + dIDP <=> ADP + dITP (R03530, EC 2.7.4.6). Catalysed by nucleoside-diphosphate kinase: FAES_4610.
- dITP => 2'-Deoxyinosine 5'-phosphate. dITP + H2O <=> 2'-Deoxyinosine 5'-phosphate + Diphosphate (R03531, EC 3.6.1.66). Catalysed by XTP/dITP diphosphohydrolase: FAES_1222.
- 3'-AMP => Adenosine. 3'-AMP + H2O <=> Adenosine + Orthophosphate (R01562, EC 3.1.3.6). Catalysed by 5'/3'-nucleotidase: FAES_1457.
- Guanosine 3'-phosphate => Guanosine. Guanosine 3'-phosphate + H2O <=> Guanosine + Orthophosphate (R02148, EC 3.1.3.6). Catalysed by 5'/3'-nucleotidase: FAES_1457.
- Sulfate => Adenylyl sulfate. ATP + Sulfate <=> Diphosphate + Adenylyl sulfate (R00529, EC 2.7.7.4). Catalysed by sulfate adenylyltransferase subunit 1: FAES_4144; sulfate adenylyltransferase subunit 2: FAES_4141.

Modules complete in this genome
- De novo purine biosynthesis, PRPP + glutamine => IMP (M00048)
- Adenine ribonucleotide biosynthesis, IMP => ADP,ATP (M00049)
- Guanine ribonucleotide biosynthesis, IMP => GDP,GTP (M00050)
- Deoxyribonucleotide biosynthesis, ADP/GDP/CDP/UDP => dATP/dGTP/dCTP/dUTP (M00053)
- PRPP biosynthesis, ribose-5P => PRPP (M00005)
- Guanine ribonucleotide degradation, GMP => Urate (M00959)
- Adenine ribonucleotide degradation, AMP => Urate (M00958)
